# Photosynthesis > photophosphorylation > photosystem II > photosynthetic acclimation > acclimation factor activities > acclimation factor (APE)

Organism: Manihot esculenta
Source: MapMan bin assignment (MapMan store resource 540)

Genes assigned to this bin (1):
- LOC110609949 (thylakoid membrane protein slr0575)

Identifier: 1.1.1.5.5.2
Parent bin: Photosynthesis > photophosphorylation > photosystem II > photosynthetic acclimation > acclimation factor activities
